Lipid metabolism > lipid degradation > triacylglycerol lipase activities > monoacylglycerol lipase
Amborella trichopoda, MapMan bin assignment (PLAZA 5.0)

Identifier: 5.7.1.1
Parent bin: Lipid metabolism > lipid degradation > triacylglycerol lipase activities

Genes assigned to this bin (6):
ATR0165G005, ATR0693G058, ATR0706G056, ATR0759G001, ATR1125G009, ATR1125G115
